Other glycan degradation - Perca flavescens (yellow perch)
KEGG pathway pflv00511
Organism: Perca flavescens (yellow perch) (Eukaryotes > Animals > Fishes > other Teleostei)
Derived from the reference map by orthology, which does not show that the pathway is active here.
Class: Metabolism > Glycan biosynthesis and metabolism

[Genes]
neu1 (114568215): sialidase-1 [K01186; EC 3.2.1.18]
man2c1 (114560705): alpha-mannosidase 2C1 isoform X1 [K01191; EC 3.2.1.24]
manba (114547224): beta-mannosidase isoform X1 [K01192; EC 3.2.1.25]
gba1 (114556538): lysosomal acid glucosylceramidase [K01201; EC 3.2.1.45]
fuca2 (114546608): plasma alpha-L-fucosidase [K01206; EC 3.2.1.51]
114567875: tissue alpha-L-fucosidase-like [K01206; EC 3.2.1.51]
114567876: tissue alpha-L-fucosidase-like [K01206; EC 3.2.1.51]
engase (114569908): cytosolic endo-beta-N-acetylglucosaminidase [K01227; EC 3.2.1.96]
aga (114562975): N(4)-(beta-N-acetylglucosaminyl)-L-asparaginase [K01444; EC 3.5.1.26]
glb1 (114569096): beta-galactosidase [K12309; EC 3.2.1.23]
man2b1 (114546537): lysosomal alpha-mannosidase [K12311; EC 3.2.1.24]
man2b2 (114546038): epididymis-specific alpha-mannosidase [K12312; EC 3.2.1.24]
neu4 (114552570): sialidase-4-like [K12357; EC 3.2.1.18]
neu3.1 (114567127): sialidase-3 [K12357; EC 3.2.1.18]
114573962: sialidase-3-like [K12357; EC 3.2.1.18]
hexa (114560735): beta-hexosaminidase subunit alpha-like isoform X1 [K12373; EC 3.2.1.52]
hexb (114570761): beta-hexosaminidase subunit beta isoform X1 [K12373; EC 3.2.1.52]
hexd (114548119): hexosaminidase D [K14459; EC 3.2.1.52]
gba2 (114573967): non-lysosomal glucosylceramidase [K17108; EC 3.2.1.45]
